Ribosome 50S subunit in Raineyella fluvialis CBA3103

Genome GCF_009646095.1 (Actinomycetota); 33 of 33 orthologous groups present.

- RplA, Ribosomal protein L1 (COG0081): Rai3103_RS02695 (WP_153571298.1, 236 aa)
- RplB, Ribosomal protein L2 (COG0090): Rai3103_RS02520 (WP_153571274.1, 278 aa)
- RplC, Ribosomal protein L3 (COG0087): Rai3103_RS02535 (WP_153571276.1, 223 aa)
- RplD, Ribosomal protein L4 (COG0088): Rai3103_RS02530 (WP_153571275.1, 216 aa)
- RplE, Ribosomal protein L5 (COG0094): Rai3103_RS02475 (WP_153571265.1, 213 aa)
- RplF, Ribosomal protein L6P/L9E (COG0097): Rai3103_RS02460 (WP_153571262.1, 180 aa)
- RplI, Ribosomal protein L9 (COG0359): Rai3103_RS05510 (WP_153571737.1, 148 aa)
- RplJ, Ribosomal protein L10 (COG0244): Rai3103_RS02690 (WP_153571297.1, 210 aa)
- RplK, Ribosomal protein L11 (COG0080): Rai3103_RS02700 (WP_153571299.1, 143 aa)
- RplL, Ribosomal protein L7/L12 (COG0222): Rai3103_RS02685 (WP_153571296.1, 129 aa)
- RplM, Ribosomal protein L13 (COG0102): Rai3103_RS02305 (WP_153571234.1, 147 aa)
- RplN, Ribosomal protein L14 (COG0093): Rai3103_RS02485 (WP_153571267.1, 122 aa)
- RplO, Ribosomal protein L15 (COG0200): Rai3103_RS02440 (WP_153571258.1, 146 aa)
- RplP, Ribosomal protein L16/L10AE (COG0197): Rai3103_RS02500 (WP_153571270.1, 139 aa)
- RplQ, Ribosomal protein L17 (COG0203): Rai3103_RS02345 (WP_153571241.1, 203 aa)
- RplR, Ribosomal protein L18 (COG0256): Rai3103_RS02455 (WP_153571261.1, 127 aa)
- RplS, Ribosomal protein L19 (COG0335): Rai3103_RS16190 (WP_153573432.1, 116 aa)
- RplT, Ribosomal protein L20 (COG0292): Rai3103_RS15990 (WP_153573401.1, 125 aa)
- RplU, Ribosomal protein L21 (COG0261): Rai3103_RS11995 (WP_153572795.1, 102 aa)
- RplV, Ribosomal protein L22 (COG0091): Rai3103_RS02510 (WP_153571272.1, 140 aa)
- RplW, Ribosomal protein L23 (COG0089): Rai3103_RS02525 (WP_228489101.1, 103 aa)
- RplX, Ribosomal protein L24 (COG0198): Rai3103_RS02480 (WP_153571266.1, 125 aa)
- RplY, Ribosomal protein L25 (general stress protein Ctc) (COG1825): Rai3103_RS10680 (WP_153572597.1, 199 aa)
- RpmA, Ribosomal protein L27 (COG0211): Rai3103_RS12000 (WP_153572796.1, 90 aa)
- RpmB, Ribosomal protein L28 (COG0227): Rai3103_RS16315 (WP_153573450.1, 61 aa)
- RpmC, Ribosomal protein L29 (COG0255): Rai3103_RS02495 (WP_153571269.1, 89 aa)
- RpmD, Ribosomal protein L30/L7E (COG1841): Rai3103_RS02445 (WP_153571259.1, 60 aa)
- RpmE, Ribosomal protein L31 (COG0254): Rai3103_RS13195 (WP_153572976.1, 72 aa)
- RpmF, Ribosomal protein L32 (COG0333): Rai3103_RS16270 (WP_153573442.1, 63 aa)
- RpmG, Ribosomal protein L33 (COG0267): Rai3103_RS02740 (WP_153571304.1, 55 aa), Rai3103_RS07490 (WP_153572064.1, 55 aa)
- RpmH, Ribosomal protein L34 (COG0230): Rai3103_RS06105 (WP_153571839.1, 45 aa)
- RpmI, Ribosomal protein L35 (COG0291): Rai3103_RS15995 (WP_153573402.1, 64 aa)
- RpmJ, Ribosomal protein L36 (COG0257): Rai3103_RS02370 (WP_020575560.1, 37 aa)
